Organism: Streptomyces kanasensis. Proteins placed by automatic annotation (unreviewed entries).

Member: tRNA (guanine(46)-N(7))-methyltransferase (EC 2.1.1.33). Genes: trmB (ATE80_15890, A0A100Y556)
  guanosine(46) in tRNA + S-adenosyl-L-methionine = N(7)-methylguanosine(46) in tRNA + S-adenosyl-L-homocysteine [RHEA:42708]

Pathway: N(7)-methylguanine-tRNA biosynthesis (trna modification) in Streptomyces kanasensis.
